A KEGG organism pathway
Organism: Cryptococcus deneoformans JEC21 (Eukaryotes > Fungi > Basidiomycetes > Tremellomycetes)
Derived from the reference map by orthology, which does not show that the pathway is active here.

Interactions and regulation (reference wiring, genes placed by orthology):
- CND06230 [PEX1] is linked to CNI03110 [PEX6] (relation type not given).
- CNA04980 [PEX7] is linked to CNB02270 [PEX5]/CNK02670 [PEX5] (relation type not given).
- CNB02270 [PEX5]/CNK02670 [PEX5] is linked to CNM00350 [PEX14] (relation type not given).
- CNC03550 [PEX13] is linked to CNM00350 [PEX14] (relation type not given).

Genes:
- CNE04390: peroxisomal membrane protein pex16, putative [K13335]
- CNC05490: Pex3p, putative [K13336]
- CND03130: peroxin19 Pex19p, putative [K13337]
- CND06230: conserved hypothetical protein [K13338; EC 3.6.4.-]
- CNI03110: hypothetical protein [K13339; EC 3.6.4.-]
- CNA04980: peroxisome targeting signal receptor, putative [K13341]
- CNB02270: peroxisome targeting sequence binding protein, putative [K13342]
- CNK02670: peroxisome targeting signal receptor, putative [K13342]
- CNM00350: conserved hypothetical protein [K13343]
- CNC03550: peroxisomal membrane protein pex13 (peroxin-13), putative [K13344]
- CNL06790: conserved hypothetical protein [K13345]
- CNH02120: peroxisome assembly protein per8 (peroxin-10), putative [K13346; EC 2.3.2.27]
- CNA01590: peroxisome assembly protein, putative [K06664; EC 2.3.2.27, 2.3.2.36]
- CNA06860: hypothetical protein [K13348]
- CNL05590: hypothetical protein [K13348]
- CNL05735: hypothetical protein [K13348]
- CNI01020: peroxisomal protein, putative [K13350]
- CNA02170: peroxisome organization and biogenesis-related protein, putative [K13352]
- CNG03310: peroxisomal membrane protein, putative [K13354]
- CNJ02220: adenine nucleotide transporter, putative [K13354]
- CNG00320: Acyl-coenzyme A oxidase I, putative [K00232; EC 1.3.3.6]
- CNA04700: acetyl-CoA C-acyltransferase, putative [K07513; EC 2.3.1.16]
- CNI03790: 2,4-dienoyl-CoA reductase, putative [K13237; EC 1.3.1.124]
- CND02600: conserved hypothetical protein [K12663; EC 5.3.3.21]
- CNA06310: ATP-binding cassette (ABC) transporter, putative [K15628; EC 7.6.2.4]
- CNC03860: adrenoleukodystrophy protein, putative [K15628; EC 7.6.2.4]
- CNI00710: long-chain-fatty-acid-CoA-ligase, putative [K01897; EC 6.2.1.3]
- CNC00660: long-chain-fatty-acid-CoA ligase, putative [K01897; EC 6.2.1.3]
- CNG01890: NAD+ diphosphatase, putative [K03426; EC 3.6.1.22]
- CNF04660: carnitine O-acetyltransferase, putative [K00624; EC 2.3.1.7]
- CNA05200: carnitine acetyltransferase, putative [K00624; EC 2.3.1.7]
- CNL05760: carnitine acetyltransferase, putative [K00624; EC 2.3.1.7]
- CNL05470: alanine-glyoxylate transaminase, putative [K00830; EC 2.6.1.44, 2.6.1.45, 2.6.1.51]
- CNF01770: conserved hypothetical protein [K00273; EC 1.4.3.3]
- CNG00410: conserved hypothetical protein [K00273; EC 1.4.3.3]
- CNE00330: conserved hypothetical protein [K00273; EC 1.4.3.3]
- CNB04090: isocitrate dehydrogenase (NADP+), putative [K00031; EC 1.1.1.42]
- CNB00220: fructosyl amino acid oxidase, putative [K00306; EC 1.5.3.1, 1.5.3.7]
- CNL06690: expressed protein [K00306; EC 1.5.3.1, 1.5.3.7]
- CNN00040: expressed protein [K00306; EC 1.5.3.1, 1.5.3.7]
- CNL05050: conserved hypothetical protein [K00306; EC 1.5.3.1, 1.5.3.7]
- CNC05930: Peroxisomal sarcosine oxidase, putative [K00306; EC 1.5.3.1, 1.5.3.7]
- CNC00210: conserved hypothetical protein [K01640; EC 4.1.3.4]
- CND02080: hypothetical protein [K11517; EC 1.1.3.15]
- CNL06020: CAT1 catalase, putative [K03781; EC 1.11.1.6]
- CNL06340: Catalase A, putative [K03781; EC 1.11.1.6]
- CNH03740: catalase, putative [K03781; EC 1.11.1.6]
- CNL03740: glucose-methanol-choline (GMC) oxidoreductase, putative [K03781; EC 1.11.1.6]
- CNA05600: catalase A, putative [K03781; EC 1.11.1.6]
- CND01490: copper zinc superoxide dismutase [K04565; EC 1.15.1.1]
- CNI01590: manganese superoxide dismutase, putative [K04564; EC 1.15.1.1]

The pathway described above: Peroxisome - Cryptococcus deneoformans JEC21
KEGG pathway cne04146
Class: Cellular Processes > Transport and catabolism
